# Chromatin organisation > DNA methylation > RNA-directed DNA methylation (RdDM) pathway > downstream SUVH-DNAJ methylation reader complex > chaperone component DNAJ1/2

Organism: Allium sativum
Source: MapMan bin assignment (PLAZA 5.0)

Genes assigned to this bin (1):
- Asa8G06040

Identifier: 12.5.1.16.2
Parent bin: Chromatin organisation > DNA methylation > RNA-directed DNA methylation (RdDM) pathway > downstream SUVH-DNAJ methylation reader complex
